Organism: Cryobacterium cryoconiti. Proteins placed by automatic annotation (unreviewed entries).

Member: phosphoenolpyruvate carboxykinase (GTP) (EC 4.1.1.32). Genes: pckG (E3T49_04315, A0A4Y8JY13)
  oxaloacetate + GTP = phosphoenolpyruvate + GDP + CO2 [RHEA:10388]
Member: fructose-bisphosphatase (EC 3.1.3.11). Genes: glpX (E3T49_11815, A0A4Y8JSB7), glpX (E3T49_15730, A0A4Y8JSK9)
  beta-D-fructose 1,6-bisphosphate + H2O = beta-D-fructose 6-phosphate + phosphate [RHEA:11064]
Member: pyruvate, water dikinase (EC 2.7.9.2). Genes: ppsA (E3T49_06330, A0A4Y8JVD0), ppsA (E3T49_04605, A0A4Y8JWN3), E3T49_04815 (A0A4Y8K133)
  pyruvate + ATP + H2O = phosphoenolpyruvate + AMP + phosphate + 2 H(+) [RHEA:11364]
Member: glucose-6-phosphate isomerase (EC 5.3.1.9). Genes: pgi (E3T49_01275, A0A4Y8K0Q4)
  alpha-D-glucose 6-phosphate = beta-D-fructose 6-phosphate [RHEA:11816]
Member: triose-phosphate isomerase (EC 5.3.1.1). Genes: tpiA (E3T49_03595, A0A4Y8K0J9)
  D-glyceraldehyde 3-phosphate = dihydroxyacetone phosphate [RHEA:18585]
Member: pyruvate carboxylase (EC 6.4.1.1). Genes: E3T49_02140 (A0A4Y8JZT4)
  hydrogencarbonate + pyruvate + ATP = oxaloacetate + ADP + phosphate + H(+) [RHEA:20844]

Pathway: gluconeogenesis (carbohydrate biosynthesis) in Cryobacterium cryoconiti.
